EMBL GEMs Mycobacterium mageritense DSM 44476 CIP 104973: Butanoate metabolism
Organism: Mycobacterium mageritense DSM 44476 CIP 104973
4 reactions and 5 genes.
The model file names no subsystems; reactions are grouped by the subsystem or pathway that their identifiers have in BiGG, VMH, KEGG or MetaCyc, so a group may be only a fragment of its pathway.

1. R R  butanediol dehydrogenase (BTDD_RR), EC 1.1.1.4
   NAD+ + R R 2 3 Butanediol <-> H+ + NADH + R Acetoin  (cytosol)
   Genes: WP_036437469.1

2. Butyrate kinase (BUTKr), EC 2.7.2.7
   ATP + Butyrate (n-C4:0) -> ADP + Butanoyl phosphate  (cytosol)

3. Phosphate butyryltransferase (PBUTT), EC 2.3.1.19
   Butanoyl-CoA + Phosphate <-> CoA + Butanoyl phosphate  (cytosol)
   Genes: WP_081812536.1

4. HCO3 equilibration reaction (HCO3E), EC 4.2.1.1
   CO2 + H2O <-> H+ + Bicarbonate  (cytosol)
   Genes: WP_036429391.1 or WP_036432091.1 or WP_036437408.1 (can also be spontaneous)

Genes: WP_036437469.1, WP_036429391.1, WP_036432091.1, WP_036437408.1, WP_081812536.1